Isoleucine, leucine, valine biosynthesis in Temperatibacter marinus NBRC 110045

Genome GCF_031598375.1 (Alphaproteobacteria); 11 of 11 orthologous groups present.

- IlvA, Threonine deaminase (COG1171; EC 4.3.1.19): QGN29_RS12885 (WP_310798276.1, 329 aa), QGN29_RS13355 (WP_310798369.1, 408 aa)
- IlvB, Acetolactate synthase large subunit (COG0028; EC 2.2.1.6): QGN29_RS00935 (WP_310798767.1, 576 aa), QGN29_RS08780 (WP_310797481.1, 549 aa), QGN29_RS11010 (WP_310797912.1, 607 aa)
- IlvH, Acetolactate synthase small subunit (COG0440; EC 2.2.1.6): QGN29_RS11015 (WP_310797913.1, 174 aa)
- IlvC, Ketol-acid reductoisomerase (COG0059; EC 1.1.1.86): QGN29_RS11020 (WP_310797914.1, 339 aa)
- IlvD, Dihydroxyacid dehydratase (COG0129; EC 4.2.1.9): QGN29_RS02135 (WP_310799014.1, 603 aa), QGN29_RS08995 (WP_310797524.1, 614 aa)
- LeuA, Isopropylmalate synthase (COG0119; EC 2.3.3.13): QGN29_RS03705 (WP_310799329.1, 306 aa), QGN29_RS03875 (WP_310799363.1, 315 aa), QGN29_RS11040 (WP_310797918.1, 513 aa)
- LeuC, 3-isopropylmalate dehydratase large subunit (COG0065; EC 4.2.1.33): QGN29_RS03915 (WP_310799371.1, 462 aa), QGN29_RS04020 (WP_310799391.1, 473 aa), QGN29_RS09755 (WP_310797664.1, 466 aa)
- LeuD, 3-isopropylmalate dehydratase small subunit (COG0066; EC 4.2.1.33): QGN29_RS03920 (WP_310799372.1, 195 aa), QGN29_RS04025 (WP_310799392.1, 211 aa), QGN29_RS09760 (WP_310797665.1, 202 aa)
- IlvE, Branched-chain amino acid aminotransferase (COG0115; EC 2.6.1.42): QGN29_RS00520 (WP_310798683.1, 290 aa), QGN29_RS00695 (WP_310798718.1, 642 aa), QGN29_RS02545 (WP_310799100.1, 313 aa), QGN29_RS07955 (WP_310797320.1, 283 aa)
- AspB, Alanine aminotransferase (COG0436; EC 2.6.1.2): QGN29_RS02030 (WP_310798993.1, 400 aa)
- TyrB, Aromatic amino acid transferase (COG1448; EC 2.6.1.57): QGN29_RS03500 (WP_310799288.1, 395 aa)
